Organism: Salmo salar. Proteins placed by automatic annotation (unreviewed entries).

Sub-pathway: (S)-3-hydroxy-3-methylglutaryl-CoA from 3-isovaleryl-CoA
Step 1 of 3: isovaleryl-CoA dehydrogenase (EC 1.3.8.4); short-chain acyl-CoA dehydrogenase (EC 1.3.8.1). Genes: IVD (B5X2G6)
  3-methylbutanoyl-CoA + oxidized [electron-transfer flavoprotein] + H(+) = 3-methylbut-2-enoyl-CoA + reduced [electron-transfer flavoprotein] [RHEA:12276]
  hexanoyl-CoA + oxidized [electron-transfer flavoprotein] + H(+) = (2E)-hexenoyl-CoA + reduced [electron-transfer flavoprotein] [RHEA:43464]
  butanoyl-CoA + oxidized [electron-transfer flavoprotein] + H(+) = (2E)-butenoyl-CoA + reduced [electron-transfer flavoprotein] [RHEA:24004]
  pentanoyl-CoA + oxidized [electron-transfer flavoprotein] + H(+) = (2E)-pentenoyl-CoA + reduced [electron-transfer flavoprotein] [RHEA:43456]
Step 2 of 3: methylcrotonoyl-CoA carboxylase (EC 6.4.1.4). Genes: MCCC2 (C0HAQ0), mccc2 (A0A1S3M7S2), si:ch211-198n5.11 (A0A1S3T662)
  3-methylbut-2-enoyl-CoA + hydrogencarbonate + ATP = 3-methyl-(2E)-glutaconyl-CoA + ADP + phosphate + H(+) [RHEA:13589]

Not placed at a step:
Other members. Genes: mccc2 (A0A1S3M6Y5), ivd (A0A1S3SB57)

Pathway: L-leucine degradation (amino-acid degradation) in Salmo salar.
